Pyridoxal 5'-phosphate salvage in Thelohanellus kitauei

Class: Cofactor metabolism. Proteins placed by automatic annotation (unreviewed entries).

Other members. Genes: RF11_09442 (A0A0C2MXA2)
